Organism: Solanum tuberosum
Source: MapMan bin assignment (Mercator4 v7, UniTato)

Genes assigned to this bin (1):
- Soltu.DM.03G020460

MapMan bin: Chromatin organisation > epigenetic state regulation > RNA-independent DNA methylation > BAH-PHD-CPL chromatin silencing regulator complex > regulatory component *(AIPP2)
Identifier: 11.5.2.7.2
Parent bin: Chromatin organisation > epigenetic state regulation > RNA-independent DNA methylation > BAH-PHD-CPL chromatin silencing regulator complex
